Organism: Anaplasma marginale str. Florida. Proteins placed by automatic annotation (unreviewed entries).

Sub-pathway: isocitrate from oxaloacetate
Step 1 of 2: citrate synthase (unknown stereospecificity) (EC 2.3.3.16); citrate (Si)-synthase (EC 2.3.3.1). Genes: gltA (AMF_896, B9KH17)
  oxaloacetate + acetyl-CoA + H2O = citrate + CoA + H(+) [RHEA:16845]
Step 2 of 2: aconitate hydratase (EC 4.2.1.3). Genes: acnA (AMF_786, B9KGR4)
  citrate = D-threo-isocitrate [RHEA:10336]

Sub-pathway: succinate from succinyl-CoA (ligase route)
Step 1 of 1: succinate--CoA ligase (ADP-forming) (EC 6.2.1.5); succinate--CoA ligase (GDP-forming) (EC 6.2.1.4). Genes: sucD (AMF_167, B9KHT6)
  succinate + ATP + CoA = succinyl-CoA + ADP + phosphate [RHEA:17661]
  GTP + succinate + CoA = succinyl-CoA + GDP + phosphate [RHEA:22120]
Step 1 of 1: succinate--CoA ligase (ADP-forming) (EC 6.2.1.5); succinate--CoA ligase (GDP-forming) (EC 6.2.1.4); malate--CoA ligase (EC 6.2.1.9). Genes: sucC (AMF_168, B9KHT7)
  succinate + ATP + CoA = succinyl-CoA + ADP + phosphate [RHEA:17661]
  GTP + succinate + CoA = succinyl-CoA + GDP + phosphate [RHEA:22120]
  (S)-malate + ATP + CoA = (S)-malyl-CoA + ADP + phosphate [RHEA:26193]

Sub-pathway: fumarate from succinate (eukaryal route)
Step 1 of 1: succinate dehydrogenase (EC 1.3.5.1). Genes: sdhA (AMF_125, B9KHQ1), sdhB (AMF_126, B9KHQ2)
  a quinone + succinate = fumarate + a quinol [RHEA:40523]

Sub-pathway: (S)-malate from fumarate
Step 1 of 1: fumarate hydratase (EC 4.2.1.2). Genes: fumC (AMF_718, B9KJ91)
  (S)-malate = fumarate + H2O [RHEA:12460]

Not placed at a step:
Other members. Genes: sdhC (AMF_215, B9KHY1), sdhD (AMF_217, B9KHY2)

Pathway: tricarboxylic acid cycle (carbohydrate metabolism) in Anaplasma marginale str. Florida.
